One subsystem of EMBL GEMs Flavobacterium branchiophilum FL 15, a genome-scale metabolic model of Flavobacterium branchiophilum FL 15: 80 reactions and 19 genes.
The model file names no subsystems; reactions are grouped by the subsystem or pathway that their identifiers have in BiGG, VMH, KEGG or MetaCyc, so a group may be only a fragment of its pathway.

1. 2-Acyl-sn-glycero-3-phosphatidate (n-C16:1) transporter via facilitated diffusion (periplasm)
   2-hexadec-9-enoyl-sn-glycerol 3-phosphate [periplasm] => 2-hexadec-9-enoyl-sn-glycerol 3-phosphate [cytosol]

2. 2-Acyl-sn-glycero-3-phosphoethanolamine (n-C12:0) transporter via facilitated diffusion (periplasm)
   2-Acyl-sn-glycero-3-phosphoethanolamine (n-C12:0) [periplasm] => 2-Acyl-sn-glycero-3-phosphoethanolamine (n-C12:0) [cytosol]

3. 2-Acyl-sn-glycero-3-phosphoethanolamine (n-C14:1) transporter via facilitated diffusion (periplasm)
   2-Acyl-sn-glycero-3-phosphoethanolamine (n-C14:1) [periplasm] => 2-Acyl-sn-glycero-3-phosphoethanolamine (n-C14:1) [cytosol]

4. 2-Acyl-sn-glycero-3-phosphoethanolamine (n-C16:1) transporter via facilitated diffusion (periplasm)
   2-Acyl-sn-glycero-3-phosphoethanolamine (n-C16:1) [periplasm] => 2-Acyl-sn-glycero-3-phosphoethanolamine (n-C16:1) [cytosol]

5. 2-Acyl-sn-glycero-3-phosphoglycerol (n-C12:0) transporter via facilitated diffusion (periplasm)
   2-Acyl-sn-glycero-3-phosphoglycerol (n-C12:0) [periplasm] => 2-Acyl-sn-glycero-3-phosphoglycerol (n-C12:0) [cytosol]

6. 2-Acyl-sn-glycero-3-phosphoglycerol (n-C14:1) transporter via facilitated diffusion (periplasm)
   2-Acyl-sn-glycero-3-phosphoglycerol (n-C14:1) [periplasm] => 2-Acyl-sn-glycero-3-phosphoglycerol (n-C14:1) [cytosol]

7. 4 hydroxyphenylacetate transport in via proton symport periplasm
   H+ [periplasm] + 4-Hydroxyphenylacetate [periplasm] => H+ [cytosol] + 4-Hydroxyphenylacetate [cytosol]

8. Acetate reversible transport via proton symport (periplasm)
   Acetate [periplasm] + H+ [periplasm] <=> Acetate [cytosol] + H+ [cytosol]
   Genes: WP_014083475.1

9. Adenosine transport in via proton symport (periplasm)
   Adenosine [periplasm] + H+ [periplasm] <=> Adenosine [cytosol] + H+ [cytosol]
   Genes: WP_014084342.1

10. D-alanyl-D-alanine (DalaDala) transport via ABC system (periplasm)
   ATP [cytosol] + H2O [cytosol] + D-Alanyl-D-alanine [periplasm] => ADP [cytosol] + D-Alanyl-D-alanine [cytosol] + H+ [cytosol] + Phosphate [cytosol]

11. L-asparagine reversible transport via proton symport (periplasm)
   L-Asparagine [periplasm] + H+ [periplasm] <=> L-Asparagine [cytosol] + H+ [cytosol]

12. Arsenite transporter via sodium antiport (periplasm)
   Arsenite [cytosol] + Sodium [periplasm] => Sodium [cytosol] + Arsenite [periplasm]
   Genes: WP_014084928.1

13. Aspartate transport via proton symport (2 H) (periplasm)
   L-Aspartate [periplasm] + 2 H+ [periplasm] => L-Aspartate [cytosol] + 2 H+ [cytosol]
   Genes: WP_014083475.1 or WP_014085093.1

14. L-aspartate transport in via proton symport (periplasm)
   L-Aspartate [periplasm] + H+ [periplasm] => L-Aspartate [cytosol] + H+ [cytosol]
   Genes: WP_014083475.1

15. Benzoate transport in via proton symport (periplasm)
   H+ [periplasm] + Benzoate [periplasm] => H+ [cytosol] + Benzoate [cytosol]
   Genes: WP_014083475.1

16. L-Cysteinylglycine (Cys-Gly) transport via ABC system (periplasm)
   ATP [cytosol] + H2O [cytosol] + Cys-Gly [periplasm] => ADP [cytosol] + Cys-Gly [cytosol] + H+ [cytosol] + Phosphate [cytosol]

17. CO2 transporter via diffusion (periplasm)
   CO2 [periplasm] <=> CO2 [cytosol]
   Genes: none (spontaneous)

18. L-carnitine outward transport (H+ antiport)
   L-Carnitine [periplasm] + H+ [periplasm] <=> L-Carnitine [cytosol] + H+ [cytosol]
   Genes: WP_014084309.1

19. Cytidine transport in via proton symport (periplasm)
   Cytidine [periplasm] + H+ [periplasm] <=> Cytidine [cytosol] + H+ [cytosol]
   Genes: WP_014084342.1

20. Deoxyadenosine transport in via proton symport (periplasm)
   Deoxyadenosine [periplasm] + H+ [periplasm] => Deoxyadenosine [cytosol] + H+ [cytosol]
   Genes: WP_014084342.1

21. D-alanine transport in via proton symport (periplasm)
   D-Alanine [periplasm] + H+ [periplasm] => D-Alanine [cytosol] + H+ [cytosol]

22. D-arabinose transport via proton antiport (periplasm)
   H+ [periplasm] + D Arabinose [cytosol] => H+ [cytosol] + D Arabinose [periplasm]
   Genes: WP_014082929.1

23. Deoxycytidine transport in via proton symport (periplasm)
   Deoxycytidine [periplasm] + H+ [periplasm] => Deoxycytidine [cytosol] + H+ [cytosol]
   Genes: WP_014084342.1

24. Deoxyguanosine transport in via proton symport (periplasm)
   Deoxyguanosine [periplasm] + H+ [periplasm] => Deoxyguanosine [cytosol] + H+ [cytosol]
   Genes: WP_014084342.1

25. Deoxyinosine transport in via proton symport (periplasm)
   Deoxyinosine [periplasm] + H+ [periplasm] => Deoxyinosine [cytosol] + H+ [cytosol]
   Genes: WP_014084342.1

26. Deoxyuridine transport in via proton symport (periplasm)
   Deoxyuridine [periplasm] + H+ [periplasm] => Deoxyuridine [cytosol] + H+ [cytosol]
   Genes: WP_014084342.1

27. Fatty-acid--CoA ligase (isobutanoate transport via vectoral Co-A coupling)
   ATP [cytosol] + CoA [cytosol] + H+ [periplasm] + Isobutyrate [periplasm] => AMP [cytosol] + H+ [cytosol] + Diphosphate [cytosol] + Isobutyryl-CoA [cytosol]

28. Iron (II) transport via ABC system (GTP) (periplasm)
   GTP [cytosol] + H2O [cytosol] + Fe2+ [periplasm] => Fe2+ [cytosol] + GDP [cytosol] + H+ [cytosol] + Phosphate [cytosol]
   Genes: WP_014085029.1

29. Iron (III) transport via ABC system (GTP) (periplasm)
   GTP [cytosol] + H2O [cytosol] + Fe3+ [periplasm] => Fe3+ [cytosol] + GDP [cytosol] + H+ [cytosol] + Phosphate [cytosol]
   Genes: WP_014085029.1

30. Enterochelin transport2 via ABC system periplasm
   ATP [cytosol] + Enterochelin [cytosol] + H2O [cytosol] => ADP [cytosol] + H+ [cytosol] + Phosphate [cytosol] + Enterochelin [periplasm]
   Genes: WP_014083313.1

31. Fumarate transport via proton symport (2 H) (periplasm)
   Fumarate [periplasm] + 2 H+ [periplasm] => Fumarate [cytosol] + 2 H+ [cytosol]
   Genes: WP_014083475.1 or WP_014085093.1

32. D-galacturonate transport via proton symport, reversible (periplasm)
   D-Galacturonate [periplasm] + H+ [periplasm] <=> D-Galacturonate [cytosol] + H+ [cytosol]
   Genes: WP_014085121.1

33. D-glucose transport via PEP:Pyr PTS (periplasm)
   Phosphoenolpyruvate [cytosol] + D-Glucose [periplasm] => D-Glucose 6-phosphate [cytosol] + Pyruvate [cytosol]

34. D-glucuronate transport via proton symport, reversible (periplasm)
   D-Glucuronate [periplasm] + H+ [periplasm] <=> D-Glucuronate [cytosol] + H+ [cytosol]
   Genes: WP_014085121.1

35. L-glutamate transport via proton symport, reversible (periplasm)
   L-Glutamate [periplasm] + H+ [periplasm] <=> L-Glutamate [cytosol] + H+ [cytosol]
   Genes: WP_014083475.1

36. Glycerol transport via channel (periplasm)
   Glycerol [cytosol] <=> Glycerol [periplasm]
   Genes: none (spontaneous)

37. Guanosine transport in via proton symport (periplasm)
   Guanosine [periplasm] + H+ [periplasm] => Guanosine [cytosol] + H+ [cytosol]
   Genes: WP_014084342.1

38. H2O transport via diffusion (periplasm)
   H2O [periplasm] <=> H2O [cytosol]
   Genes: none (spontaneous)

39. Hypoxanthine transport (periplasm)
   Hypoxanthine [periplasm] <=> Hypoxanthine [cytosol]

40. Inosine transport in via proton symport (periplasm)
   H+ [periplasm] + Inosine [periplasm] <=> H+ [cytosol] + Inosine [cytosol]
   Genes: WP_014084342.1

41. KDO(2)-lipid IV A transport via ABC system (periplasm)
   ATP [cytosol] + H2O [cytosol] + KDO(2)-lipid IV(A) [cytosol] => ADP [cytosol] + H+ [cytosol] + Phosphate [cytosol] + KDO(2)-lipid IV(A) [periplasm]
   Genes: WP_014084786.1 or WP_014084916.1

42. L-alanyl-L-glutamate transport in via proton symport (periplasm)
   L-alanine-L-glutamate [periplasm] + H+ [periplasm] => L-alanine-L-glutamate [cytosol] + H+ [cytosol]
   Genes: WP_014083062.1

43. Malate transport via proton symport (2 H) (periplasm)
   2 H+ [periplasm] + L-Malate [periplasm] => 2 H+ [cytosol] + L-Malate [cytosol]
   Genes: WP_014083475.1 or WP_014085093.1

44. Melibiose transport in via symport (periplasm)
   H+ [periplasm] + Melibiose [periplasm] => H+ [cytosol] + Melibiose [cytosol]

45. Methanol reversible transport via diffusion (periplasm)
   Methanol [periplasm] <=> Methanol [cytosol]
   Genes: none (spontaneous)

46. NMN permease (periplasm)
   NMN [periplasm] => NMN [cytosol]
   Genes: WP_044032027.1

47. Oxaloacetate transport via proton symport 2 H  periplasm
   2 H+ [periplasm] + Oxaloacetate [periplasm] => 2 H+ [cytosol] + Oxaloacetate [cytosol]
   Genes: WP_014083475.1 or WP_014085093.1

48. Orotate transport via proton symport (2 H) (periplasm)
   2 H+ [periplasm] + Orotate [periplasm] => 2 H+ [cytosol] + Orotate [cytosol]
   Genes: WP_014083475.1 or WP_014085093.1

49. Oxalate:Formate antiporter (periplasm)
   Formate [cytosol] + Oxalate [periplasm] <=> Oxalate [cytosol] + Formate [periplasm]

50. Phosphatidate transport via ABC system (n-C14:0, periplasm)
   ATP [cytosol] + H2O [cytosol] + 1,2-ditetradecanoyl-sn-glycerol 3-phosphate [cytosol] => ADP [cytosol] + H+ [cytosol] + Phosphate [cytosol] + 1,2-ditetradecanoyl-sn-glycerol 3-phosphate [periplasm]
   Genes: WP_014084786.1 or WP_014084916.1

51. Phosphatidate transport via ABC system (n-C16:0, periplasm)
   ATP [cytosol] + H2O [cytosol] + 1,2-dihexadecanoyl-sn-glycerol 3-phosphate [cytosol] => ADP [cytosol] + H+ [cytosol] + Phosphate [cytosol] + 1,2-dihexadecanoyl-sn-glycerol 3-phosphate [periplasm]
   Genes: WP_014084786.1 or WP_014084916.1

52. Phosphatidate transport via ABC system (n-C16:1, periplasm)
   ATP [cytosol] + H2O [cytosol] + 1,2-dihexadec-9-enoyl-sn-glycerol 3-phosphate [cytosol] => ADP [cytosol] + H+ [cytosol] + Phosphate [cytosol] + 1,2-dihexadec-9-enoyl-sn-glycerol 3-phosphate [periplasm]
   Genes: WP_014084786.1 or WP_014084916.1

53. Phosphatidate transport via ABC system (n-C18:1, periplasm)
   ATP [cytosol] + H2O [cytosol] + 1,2-dioctadec-11-enoyl-sn-glycerol 3-phosphate [cytosol] => ADP [cytosol] + H+ [cytosol] + Phosphate [cytosol] + 1,2-dioctadec-11-enoyl-sn-glycerol 3-phosphate [periplasm]
   Genes: WP_014084786.1 or WP_014084916.1

54. Phenylacetic acid transport via sodium symport MSF
   Sodium [periplasm] + Phenylacetic acid [periplasm] <=> Sodium [cytosol] + Phenylacetic acid [cytosol]

55. Phosphatidylethanolamine transport via ABC system (n-C12:0, periplasm)
   ATP [cytosol] + H2O [cytosol] + Phosphatidylethanolamine (didodecanoyl, n-C12:0) [cytosol] => ADP [cytosol] + H+ [cytosol] + Phosphate [cytosol] + Phosphatidylethanolamine (didodecanoyl, n-C12:0) [periplasm]
   Genes: WP_014084354.1 or WP_014084786.1 or WP_014084916.1

56. Phosphatidylethanolamine transport via ABC system (n-C14:0, periplasm)
   ATP [cytosol] + H2O [cytosol] + Phosphatidylethanolamine (ditetradecanoyl, n-C14:0) [cytosol] => ADP [cytosol] + H+ [cytosol] + Phosphate [cytosol] + Phosphatidylethanolamine (ditetradecanoyl, n-C14:0) [periplasm]
   Genes: WP_014084786.1 or WP_014084916.1

57. Phosphatidylethanolamine transport via ABC system (n-C14:1, periplasm)
   ATP [cytosol] + H2O [cytosol] + Phosphatidylethanolamine (ditetradec-7-enoyl, n-C14:1) [cytosol] => ADP [cytosol] + H+ [cytosol] + Phosphate [cytosol] + Phosphatidylethanolamine (ditetradec-7-enoyl, n-C14:1) [periplasm]
   Genes: WP_014084786.1 or WP_014084916.1

58. Phosphatidylethanolamine transport via ABC system (n-C16:0, periplasm)
   ATP [cytosol] + H2O [cytosol] + Phosphatidylethanolamine (dihexadecanoyl, n-C16:0) [cytosol] => ADP [cytosol] + H+ [cytosol] + Phosphate [cytosol] + Phosphatidylethanolamine (dihexadecanoyl, n-C16:0) [periplasm]
   Genes: WP_014084354.1 or WP_014084786.1 or WP_014084916.1

59. Phosphatidylethanolamine transport via ABC system (n-C16:1, periplasm)
   ATP [cytosol] + H2O [cytosol] + Phosphatidylethanolamine (dihexadec-9enoyl, n-C16:1) [cytosol] => ADP [cytosol] + H+ [cytosol] + Phosphate [cytosol] + Phosphatidylethanolamine (dihexadec-9enoyl, n-C16:1) [periplasm]
   Genes: WP_014084354.1 or WP_014084786.1 or WP_014084916.1

60. Phosphatidylethanolamine transport via ABC system (n-C18:0, periplasm)
   ATP [cytosol] + H2O [cytosol] + Phosphatidylethanolamine (dioctadecanoyl, n-C18:0) [cytosol] => ADP [cytosol] + H+ [cytosol] + Phosphate [cytosol] + Phosphatidylethanolamine (dioctadecanoyl, n-C18:0) [periplasm]
   Genes: WP_014084354.1 or WP_014084786.1 or WP_014084916.1

61. Phosphatidylglycerol transport via ABC system (n-C12:0, periplasm)
   ATP [cytosol] + H2O [cytosol] + Phosphatidylglycerol (didodecanoyl, n-C12:0) [cytosol] => ADP [cytosol] + H+ [cytosol] + Phosphate [cytosol] + Phosphatidylglycerol (didodecanoyl, n-C12:0) [periplasm]
   Genes: WP_014084786.1 or WP_014084916.1

62. Phosphatidylglycerol transport via ABC system (n-C14:1, periplasm)
   ATP [cytosol] + H2O [cytosol] + Phosphatidylglycerol (ditetradec-7-enoyl, n-C14:1) [cytosol] => ADP [cytosol] + H+ [cytosol] + Phosphate [cytosol] + Phosphatidylglycerol (ditetradec-7-enoyl, n-C14:1) [periplasm]
   Genes: WP_014084786.1 or WP_014084916.1

63. Phosphatidylglycerophosphate transport via ABC system (n-C12:0, periplasm)
   ATP [cytosol] + H2O [cytosol] + Phosphatidylglycerophosphate (didodecanoyl, n-C12:0) [cytosol] => ADP [cytosol] + H+ [cytosol] + Phosphate [cytosol] + Phosphatidylglycerophosphate (didodecanoyl, n-C12:0) [periplasm]
   Genes: WP_014084354.1 or WP_014084786.1 or WP_014084916.1

64. Na+/Propionate symporter (periplasm)
   Sodium [periplasm] + Propionate (n-C3:0) [periplasm] => Sodium [cytosol] + Propionate (n-C3:0) [cytosol]

65. L-proline reversible transport via proton symport (periplasm)
   H+ [periplasm] + L-Proline [periplasm] <=> H+ [cytosol] + L-Proline [cytosol]
   Genes: WP_014084309.1

66. Putrescine transport via ABC system (periplasm), EC 3.6.3.31
   ATP [cytosol] + H2O [cytosol] + Putrescine [periplasm] => ADP [cytosol] + H+ [cytosol] + Phosphate [cytosol] + Putrescine [cytosol]
   Genes: WP_014084621.1

67. Succinate transport via proton symport (2 H) (periplasm)
   2 H+ [periplasm] + Succinate [periplasm] => 2 H+ [cytosol] + Succinate [cytosol]
   Genes: WP_014083475.1 or WP_014085093.1

68. D Tartrate facilitated transport periplasm
   D-tartrate [periplasm] <=> D-tartrate [cytosol]

69. Taurine transport via ABC system (periplasm), EC 3.6.3.36
   ATP [cytosol] + H2O [cytosol] + Taurine [periplasm] => ADP [cytosol] + H+ [cytosol] + Phosphate [cytosol] + Taurine [cytosol]

70. Thymidine transport in via proton symport (periplasm)
   H+ [periplasm] + Thymidine [periplasm] <=> H+ [cytosol] + Thymidine [cytosol]
   Genes: WP_014084342.1

71. Uridine transport in via proton symport (periplasm)
   H+ [periplasm] + Uridine [periplasm] <=> H+ [cytosol] + Uridine [cytosol]
   Genes: WP_014084342.1

72. Xanthosine transport via proton symport (periplasm)
   H+ [periplasm] + Xanthosine [periplasm] <=> H+ [cytosol] + Xanthosine [cytosol]
   Genes: WP_014084342.1

73. Arsenate reversible transport via symport (periplasm)
   H+ [periplasm] + Arsenate [periplasm] <=> Arsenate [cytosol] + H+ [cytosol]
   Genes: WP_014083902.1

74. Arsenate transporter via sodium antiport (periplasm)
   Arsenate [cytosol] + Sodium [periplasm] => Sodium [cytosol] + Arsenate [periplasm]
   Genes: WP_014084928.1

75. D-carnitine outward transport (H+ antiport)
   D-Carnitine [periplasm] + H+ [periplasm] <=> D-Carnitine [cytosol] + H+ [cytosol]
   Genes: WP_014084309.1

76. L-carnitine/D-carnitine antiporter (periplasm)
   D-Carnitine [cytosol] + L-Carnitine [periplasm] => L-Carnitine [cytosol] + D-Carnitine [periplasm]

77. Indole transport via proton symport, irreversible (periplasm)
   H+ [cytosol] + Indole [cytosol] => H+ [periplasm] + Indole [periplasm]
   Genes: WP_014083060.1 or WP_014084902.1

78. Indole transport via proton symport, reversible (periplasm)
   H+ [periplasm] + Indole [periplasm] <=> H+ [cytosol] + Indole [cytosol]

79. Ammonium transport out via K+ antiport (periplasm)
   Potassium [cytosol] + Ammonium [periplasm] => Ammonium [cytosol] + Potassium [periplasm]
   Genes: WP_014085148.1

80. Nickel transport out via antiport (periplasm)
   Nickel [cytosol] + H+ [periplasm] + Potassium [periplasm] => H+ [cytosol] + Potassium [cytosol] + Nickel [periplasm]

Subsystem: Transport, Inner Membrane